Protein biosynthesis > ribosome biogenesis > small ribosomal subunit (SSU) > SSU proteome > component RPS19
Sequoiadendron giganteum, MapMan bin assignment (PLAZA 5.0)

Identifier: 17.1.3.1.21
Parent bin: Protein biosynthesis > ribosome biogenesis > small ribosomal subunit (SSU) > SSU proteome

Genes assigned to this bin (1):
- SEGI_05694
